salvigenin biosynthesis

Organism: Brassica rapa FPsc
Source: Brapa_fpscCyc enzyme list, placed on PMN pathways by enzyme name (computationally predicted pathway/genome database)

Identifier: PWY-7325
Pathway class: Flavone Biosynthesis
Linked pathways: naringenin -> flavonoid biosynthesis
Evidence in the reference record: computational

Summary (from the reference record of this pathway):
Salvigenin is a flavonoid found in sweet basil (Ocimum basilicum) and numerous other plant species [PMID 20804824, 21893325, 22923679]. Flavonoids are found throughout the plant kingdom where they play diverse and important physiological roles [PMID 21880658]. Many of these structurally diverse compounds also have an impact on human health and the enzymes involved in their production are attractive candidates for metabolic engineering [PMID 21732240]. Notably, salvigenin has neuroprotective effects, likely due to its antioxidant activity [PMID 22899171]. Flavone metabolism in basil appears to occur in complex manner. While apigenin appears to be a general precursor of this pathway multiple routes with varying orders of hydroxylation and methylation seem to be involved in the production of salvigenin [PMID 23184958]. A similar pattern is found in the downstream nevadensin biosynthesis pathway [PMID 23747095]. Both of these pathways take place in the peltate trichomes on basil leaves [PMID 23184958]. The pathway has been delineated based on the experimental approach of integrating biochemical, metabolic and transcript data which provide insights into substrate preferences for the various O-methyltransferases and metabolite fluxes within the metabolic network of salvigenin biosynthesis. The occurrence and availability of accumulating intermediates (genkwanin, apigenin-7,4'-dimethyl ether, ladanein, cirsimaritin and salvigenin) and key compounds such as apigenin and scutellarein 7-methyl ether obtained from metabolite profiles in connection with substrate affinities of 7-O (FOMT1+2), 6-O (FOMT4+6), and 4'-O-methyltransferases (FOMT3+5) directs the order of the metabolite decoration with methyl and hydroxyl groups in this pathway and indicates the most favorable biosynthetic route [PMID 22923679].

Reaction steps:
1. (2S)-naringenin + dioxygen + NADPH => apigenin + NADP+ + 2 H2O (EC 1.14.13; RXN-7650)
   no enzyme is linked to this step in the database
2. S-adenosyl-L-methionine + apigenin => S-adenosyl-L-homocysteine + genkwanin (EC 2.1.1; RXN-14661)
   no enzyme is linked to this step in the database
3. genkwanin + dioxygen + NADPH + H+ => scutellarein 7-methyl ether + H2O + NADP+ (EC 1.14.13; RXN-14748)
   enzyme: genkwanin 6-hydroxylase, encoded by Brara.A02266
4. S-adenosyl-L-methionine + scutellarein 7-methyl ether => cirsimaritin + S-adenosyl-L-homocysteine + H+ (EC 2.1.1; RXN-15528)
   no enzyme is linked to this step in the database
5. S-adenosyl-L-methionine + cirsimaritin => salvigenin + S-adenosyl-L-homocysteine + H+ (EC 2.1.1; RXN-15530)
   no enzyme is linked to this step in the database
6. S-adenosyl-L-methionine + scutellarein 7-methyl ether => ladanein + S-adenosyl-L-homocysteine + H+ (EC 2.1.1; RXN-15529)
   no enzyme is linked to this step in the database
   follows step 3
7. S-adenosyl-L-methionine + genkwanin => H+ + apigenin-7,4'-dimethyl ether + S-adenosyl-L-homocysteine (EC 2.1.1; RXN-14750)
   no enzyme is linked to this step in the database
   follows step 2
8. apigenin-7,4'-dimethyl ether + dioxygen + NADPH + H+ => ladanein + H2O + NADP+ (EC 1.14.13; RXN-14751)
   enzyme: apigenin-7,4'-dimethyl ether 6-hydroxylase, encoded by Brara.A02266
9. S-adenosyl-L-methionine + ladanein => H+ + salvigenin + S-adenosyl-L-homocysteine (EC 2.1.1; RXN-14752)
   no enzyme is linked to this step in the database
   follows step 6, 7

Genes (1): Brara.A02266
